Gluconeogenesis in Letharia lupina

Class: Carbohydrate biosynthesis. Proteins placed by automatic annotation (unreviewed entries).

Member: triose-phosphate isomerase (EC 5.3.1.1). Genes: HO133_009922 (A0A8H6CJM3), HO133_001258 (A0A8H6FBC3)
  D-glyceraldehyde 3-phosphate = dihydroxyacetone phosphate [RHEA:18585]
Member: phosphoenolpyruvate carboxykinase (ATP) (EC 4.1.1.49). Genes: HO133_007704 (A0A8H6FH60)
  oxaloacetate + ATP = phosphoenolpyruvate + ADP + CO2 [RHEA:18617]
Member: pyruvate carboxylase (EC 6.4.1.1). Genes: HO133_008673 (A0A8H6CQ16)
  hydrogencarbonate + pyruvate + ATP = oxaloacetate + ADP + phosphate + H(+) [RHEA:20844]
